MapMan bin: Cell cycle organisation > organelle division > mitochondrion and peroxisome division > mitochondrial fission factor (NETWORK/ELM1)
Species: Brachypodium distachyon
Database: MapMan bin assignment (PLAZA 5.0)
Identifier: 13.6.2.4
Parent bin: Cell cycle organisation > organelle division > mitochondrion and peroxisome division

Genes assigned to this bin (2):
- LOC100822354 (mitochondrial fission protein ELM1)
- LOC100839773 (mitochondrial fission protein ELM1)
